Putative Transporters in Azospirillum lipoferum R1C
Subsystem of EMBL GEMs Azospirillum lipoferum R1C, a genome-scale metabolic model of Azospirillum lipoferum R1C. It holds 3 reactions.
The model file names no subsystems; reactions are grouped by the subsystem or pathway that their identifiers have in BiGG, VMH, KEGG or MetaCyc, so a group may be only a fragment of its pathway.

1. D-galactarte transport via proton symport, reversible
   D-Galactarate [extracellular space] + H+ [extracellular space] ⇌ D-Galactarate [cytosol] + H+ [cytosol]

2. 3-hydroxycinnamic acid transport via proton symport, reversible
   3-hydroxycinnamic acid [extracellular space] + H+ [extracellular space] ⇌ 3-hydroxycinnamic acid [cytosol] + H+ [cytosol]

3. 3-(3-hydroxyphenyl)propionate transport via proton symport, reversible
   3-(3-hydroxy-phenyl)propionate [extracellular space] + H+ [extracellular space] ⇌ 3-(3-hydroxy-phenyl)propionate [cytosol] + H+ [cytosol]